Organism: Providencia heimbachae ATCC 35613. Proteins placed by automatic annotation (unreviewed entries).

Sub-pathway: acetyl-CoA from acetate
Step 1 of 2: acetate kinase (EC 2.7.2.1). Genes: ackA (M998_3626, A0A1B7JJV8)
  acetate + ATP = acetyl phosphate + ADP [RHEA:11352]
Step 2 of 2: phosphate acetyltransferase (EC 2.3.1.8). Genes: M998_3625 (A0A1B7JJT6)
  acetyl-CoA + phosphate = acetyl phosphate + CoA [RHEA:19521]

Pathway: acetyl-CoA biosynthesis (metabolic intermediate biosynthesis) in Providencia heimbachae ATCC 35613.
